(R)-pantothenate biosynthesis in Enterovibrio coralii

Class: Cofactor biosynthesis. Proteins placed by automatic annotation (unreviewed entries).

Sub-pathway: (R)-pantoate from 3-methyl-2-oxobutanoate
Step 1 of 2: 3-methyl-2-oxobutanoate hydroxymethyltransferase (EC 2.1.2.11). Genes: panB (ATN88_13940, A0A135I3U4)
  (6R)-5,10-methylene-5,6,7,8-tetrahydrofolate + 3-methyl-2-oxobutanoate + H2O = 2-dehydropantoate + (6S)-5,6,7,8-tetrahydrofolate [RHEA:11824]
Step 2 of 2: 2-dehydropantoate 2-reductase (EC 1.1.1.169). Genes: ATN88_12960 (A0A135I2X6)
  (R)-pantoate + NADP(+) = 2-dehydropantoate + NADPH + H(+) [RHEA:16233]

Sub-pathway: (R)-pantothenate from (R)-pantoate and beta-alanine
Step 1 of 1: pantoate--beta-alanine ligase (AMP-forming) (EC 6.3.2.1). Genes: panC (ATN88_13935, A0A135I3T4)
  (R)-pantoate + beta-alanine + ATP = (R)-pantothenate + AMP + diphosphate + H(+) [RHEA:10912]
